One subsystem of EMBL GEMs Pseudomonas fuscovaginae LMG 2158, a genome-scale metabolic model of Pseudomonas fuscovaginae LMG 2158: 110 reactions and 64 genes.
The model file names no subsystems; reactions are grouped by the subsystem or pathway that their identifiers have in BiGG, VMH, KEGG or MetaCyc, so a group may be only a fragment of its pathway.

1. 3-oxoacyl-[acyl-carrier-protein] reductase (n-C4:0), EC 1.1.1.100
   Acetoacetyl-ACP + H+ + NADPH ⇌ (3R)-3-Hydroxyacyl-[acyl-carrier protein] + NADP+  (cytosol)
   Genes: fabG or WP_010453095.1 or WP_019360771.1 or WP_019362428.1

2. 3-hydroxyacyl-[acyl-carrier-protein] dehydratase (n-C4:0), EC 4.2.1.58
   (3R)-3-Hydroxyacyl-[acyl-carrier protein] → But-2-enoyl-[acyl-carrier protein] + H2O  (cytosol)
   Genes: WP_010444735.1 or fabA

3. Enoyl-[acyl-carrier-protein] reductase (NADH) (n-C4:0), EC 2.3.1.-
   But-2-enoyl-[acyl-carrier protein] + H+ + NADH → Butyryl-ACP (n-C4:0ACP) + NAD+  (cytosol)
   Genes: WP_019362394.1

4. 3-oxoacyl-[acyl-carrier-protein] synthase (n-C6:0), EC 2.3.1.86
   Butyryl-ACP (n-C4:0ACP) + H+ + Malonyl-[acyl-carrier protein] → 3-Oxohexanoyl-[acyl-carrier protein] + Acyl carrier protein + CO2  (cytosol)
   Genes: WP_010449044.1 or WP_019360991.1 or WP_019361663.1 or WP_019362816.1 or WP_026007445.1 or WP_081354662.1

5. 3-oxoacyl-[acyl-carrier-protein] reductase (n-C6:0), EC 2.3.1.86
   3-Oxohexanoyl-[acyl-carrier protein] + H+ + NADPH ⇌ (R)-3-Hydroxyhexanoyl-[acyl-carrier protein] + NADP+  (cytosol)
   Genes: fabG or WP_010453095.1 or WP_019360771.1 or WP_019362428.1

6. 3-hydroxyacyl-[acyl-carrier-protein] dehydratase (n-C6:0), EC 4.2.1.59
   (R)-3-Hydroxyhexanoyl-[acyl-carrier protein] → H2O + Trans-Hex-2-enoyl-[acyl-carrier protein]  (cytosol)
   Genes: WP_010444735.1 or fabA

7. Enoyl-[acyl-carrier-protein] reductase (NADH) (n-C6:0), EC 2.3.1.-
   H+ + NADH + Trans-Hex-2-enoyl-[acyl-carrier protein] → Hexanoyl-ACP (n-C6:0ACP) + NAD+  (cytosol)
   Genes: WP_019362394.1

8. 3-oxoacyl-[acyl-carrier-protein] synthase (n-C8:0), EC 2.3.1.86
   H+ + Hexanoyl-ACP (n-C6:0ACP) + Malonyl-[acyl-carrier protein] → 3-Oxooctanoyl-[acyl-carrier protein] + Acyl carrier protein + CO2  (cytosol)
   Genes: WP_010449044.1 or WP_019360991.1 or WP_019361663.1 or WP_019362816.1 or WP_026007445.1 or WP_081354662.1

9. 3-oxoacyl-[acyl-carrier-protein] reductase (n-C8:0), EC 2.3.1.86
   3-Oxooctanoyl-[acyl-carrier protein] + H+ + NADPH ⇌ (R)-3-Hydroxyoctanoyl-[acyl-carrier protein] + NADP+  (cytosol)
   Genes: fabG or WP_010453095.1 or WP_019360771.1 or WP_019362428.1

10. 3-hydroxyacyl-[acyl-carrier-protein] dehydratase (n-C8:0), EC 4.2.1.59
   (R)-3-Hydroxyoctanoyl-[acyl-carrier protein] → H2O + Trans-Oct-2-enoyl-[acyl-carrier protein]  (cytosol)
   Genes: WP_010444735.1 or fabA

11. Enoyl-[acyl-carrier-protein] reductase (NADH) (n-C8:0), EC 2.3.1.-
   H+ + NADH + Trans-Oct-2-enoyl-[acyl-carrier protein] → NAD+ + Octanoyl-ACP (n-C8:0ACP)  (cytosol)
   Genes: WP_019362394.1

12. 3-oxoacyl-[acyl-carrier-protein] synthase (n-C10:0), EC 2.3.1.86
   H+ + Malonyl-[acyl-carrier protein] + Octanoyl-ACP (n-C8:0ACP) → 3-Oxodecanoyl-[acyl-carrier protein] + Acyl carrier protein + CO2  (cytosol)
   Genes: WP_010449044.1 or WP_019360991.1 or WP_019361663.1 or WP_019362816.1 or WP_026007445.1 or WP_081354662.1

13. 3-oxoacyl-[acyl-carrier-protein] reductase (n-C10:0), EC 2.3.1.86
   3-Oxodecanoyl-[acyl-carrier protein] + H+ + NADPH ⇌ (R)-3-Hydroxydecanoyl-[acyl-carrier protein] + NADP+  (cytosol)
   Genes: fabG or WP_010453095.1 or WP_019360771.1 or WP_019362428.1

14. 3-hydroxyacyl-[acyl-carrier-protein] dehydratase (n-C10:0), EC 4.2.1.59
   (R)-3-Hydroxydecanoyl-[acyl-carrier protein] → H2O + Trans-Dec-2-enoyl-[acyl-carrier protein]  (cytosol)
   Genes: WP_010444735.1 or fabA

15. Enoyl-[acyl-carrier-protein] reductase (NADH) (n-C10:0), EC 2.3.1.-
   H+ + NADH + Trans-Dec-2-enoyl-[acyl-carrier protein] → Decanoyl-ACP (n-C10:0ACP) + NAD+  (cytosol)
   Genes: WP_019362394.1

16. 3-oxoacyl-[acyl-carrier-protein] synthase (n-C12:0), EC 2.3.1.86
   Decanoyl-ACP (n-C10:0ACP) + H+ + Malonyl-[acyl-carrier protein] → 3-Oxododecanoyl-[acyl-carrier protein] + Acyl carrier protein + CO2  (cytosol)
   Genes: WP_010449044.1 or WP_019360991.1 or WP_019361663.1 or WP_019362816.1 or WP_026007445.1 or WP_081354662.1

17. 3-oxoacyl-[acyl-carrier-protein] reductase (n-C12:0), EC 2.3.1.86
   3-Oxododecanoyl-[acyl-carrier protein] + H+ + NADPH ⇌ (R)-3-Hydroxydodecanoyl-[acyl-carrier protein] + NADP+  (cytosol)
   Genes: fabG or WP_010453095.1 or WP_019360771.1 or WP_019362428.1

18. 3-hydroxyacyl-[acyl-carrier-protein] dehydratase (n-C12:0), EC 4.2.1.59
   (R)-3-Hydroxydodecanoyl-[acyl-carrier protein] → H2O + Trans-Dodec-2-enoyl-[acyl-carrier protein]  (cytosol)
   Genes: WP_010444735.1 or fabA

19. Enoyl-[acyl-carrier-protein] reductase (NADH) (n-C12:0), EC 2.3.1.-
   H+ + NADH + Trans-Dodec-2-enoyl-[acyl-carrier protein] → Dodecanoyl-ACP (n-C12:0ACP) + NAD+  (cytosol)
   Genes: WP_019362394.1

20. 3-oxoacyl-[acyl-carrier-protein] synthase (n-C14:0), EC 2.3.1.86
   Dodecanoyl-ACP (n-C12:0ACP) + H+ + Malonyl-[acyl-carrier protein] → 3-Oxotetradecanoyl-[acyl-carrier protein] + Acyl carrier protein + CO2  (cytosol)
   Genes: WP_010449044.1 or WP_019360991.1 or WP_019361663.1 or WP_019362816.1 or WP_026007445.1 or WP_081354662.1

21. 3-oxoacyl-[acyl-carrier-protein] reductase (n-C14:0), EC 2.3.1.86
   3-Oxotetradecanoyl-[acyl-carrier protein] + H+ + NADPH ⇌ (R)-3-Hydroxytetradecanoyl-[acyl-carrier protein] + NADP+  (cytosol)
   Genes: fabG or WP_010453095.1 or WP_019360771.1 or WP_019362428.1

22. 3-hydroxyacyl-[acyl-carrier-protein] dehydratase (n-C14:0), EC 4.2.1.59
   (R)-3-Hydroxytetradecanoyl-[acyl-carrier protein] → H2O + Trans-Tetradec-2-enoyl-[acyl-carrier protein]  (cytosol)
   Genes: WP_010444735.1 or fabA

23. Enoyl-[acyl-carrier-protein] reductase (NADH) (n-C14:0), EC 2.3.1.-
   H+ + NADH + Trans-Tetradec-2-enoyl-[acyl-carrier protein] → Myristoyl-ACP (n-C14:0ACP) + NAD+  (cytosol)
   Genes: WP_019362394.1

24. 3-oxoacyl-[acyl-carrier-protein] synthase (n-C16:0), EC 2.3.1.86
   H+ + Malonyl-[acyl-carrier protein] + Myristoyl-ACP (n-C14:0ACP) → 3-Oxohexadecanoyl-[acyl-carrier protein] + Acyl carrier protein + CO2  (cytosol)
   Genes: WP_010449044.1 or WP_019360991.1 or WP_019361663.1 or WP_019362816.1 or WP_026007445.1 or WP_081354662.1

25. 3-oxoacyl-[acyl-carrier-protein] reductase (n-C16:0), EC 2.3.1.86
   3-Oxohexadecanoyl-[acyl-carrier protein] + H+ + NADPH ⇌ R-3-hydroxypalmitoyl-[acyl-carrier protein] + NADP+  (cytosol)
   Genes: fabG or WP_010453095.1 or WP_019360771.1 or WP_019362428.1

26. 3-hydroxyacyl-[acyl-carrier-protein] dehydratase (n-C16:0), EC 4.2.1.59
   R-3-hydroxypalmitoyl-[acyl-carrier protein] → H2O + Trans-Hexadec-2-enoyl-[acyl-carrier protein]  (cytosol)
   Genes: WP_010444735.1 or fabA

27. Enoyl-[acyl-carrier-protein] reductase (NADH) (n-C16:0), EC 1.3.1.9
   H+ + NADH + Trans-Hexadec-2-enoyl-[acyl-carrier protein] → NAD+ + Palmitoyl-ACP (n-C16:0ACP)  (cytosol)
   Genes: WP_019362394.1

28. 3-oxoacyl-[acyl-carrier-protein] synthase (n-C18:0), EC 2.3.1.41
   H+ + Malonyl-[acyl-carrier protein] + Palmitoyl-ACP (n-C16:0ACP) → 3-Oxooctadecanoyl-[acyl-carrier protein] + Acyl carrier protein + CO2  (cytosol)
   Genes: WP_010449044.1 or WP_019360991.1 or WP_019361663.1 or WP_019362816.1 or WP_081354662.1

29. 3-oxoacyl-[acyl-carrier-protein] reductase (n-C18:0), EC 1.1.1.100
   3-Oxooctadecanoyl-[acyl-carrier protein] + H+ + NADPH ⇌ (R)-3-Hydroxyoctadecanoyl-[acyl-carrier protein] + NADP+  (cytosol)
   Genes: fabG or WP_010453095.1 or WP_019360771.1 or WP_019362428.1

30. 3-hydroxyacyl-[acyl-carrier-protein] dehydratase (n-C18:0), EC 4.2.1.61
   (R)-3-Hydroxyoctadecanoyl-[acyl-carrier protein] → H2O + Trans-octadec-2-enoyl-[acyl-carrier protein]  (cytosol)
   Genes: WP_010444735.1 or fabA

31. Enoyl-[acyl-carrier-protein] reductase (NADH) (n-C18:0), EC 1.3.1.9
   H+ + NADH + Trans-octadec-2-enoyl-[acyl-carrier protein] → NAD+ + Octadecanoyl-ACP (n-C18:0ACP)  (cytosol)
   Genes: WP_019362394.1

32. Acyl-[acyl-carrier-protein] synthetase (n-C14:0), EC 6.2.1.20
   Acyl carrier protein + ATP + Tetradecanoate (n-C14:0) → AMP + Myristoyl-ACP (n-C14:0ACP) + Diphosphate  (cytosol)
   Genes: WP_019363683.1

33. Fatty-acyl-ACP hydrolase, EC 3.1.2.14
   H2O + Myristoyl-ACP (n-C14:0ACP) → Acyl carrier protein + H+ + Tetradecanoate (n-C14:0)  (cytosol)
   Genes: BLU37_RS00215

34. Acyl-[acyl-carrier-protein] synthetase  (n-C14:1), EC 6.2.1.20
   Acyl carrier protein + ATP + Tetradecenoate (n-C14:1) → AMP + Diphosphate + Cis-tetradec-7-enoyl-[acyl-carrier protein] (n-C14:1)  (cytosol)
   Genes: WP_019363683.1

35. 3-oxoacyl-[acyl-carrier-protein] synthase (n-C16:1), EC 2.3.1.41
   H+ + Malonyl-[acyl-carrier protein] + Cis-tetradec-7-enoyl-[acyl-carrier protein] (n-C14:1) → 3-oxo-cis-palm-9-eoyl-[acyl-carrier protein] + Acyl carrier protein + CO2  (cytosol)
   Genes: WP_010449044.1 or WP_019360991.1 or WP_019361663.1 or WP_081354662.1

36. 3-oxoacyl-[acyl-carrier-protein] reductase (n-C16:1), EC 1.1.1.100
   3-oxo-cis-palm-9-eoyl-[acyl-carrier protein] + H+ + NADPH → (R)-3-hydroxy-cis-palm-9-eoyl-[acyl-carrier protein] + NADP+  (cytosol)
   Genes: fabG or WP_010453095.1 or WP_019360771.1 or WP_019362428.1

37. 3-hydroxyacyl-[acyl-carrier-protein] dehydratase (n-C16:1), EC 4.2.1.61
   (R)-3-hydroxy-cis-palm-9-eoyl-[acyl-carrier protein] → H2O + Trans-3-cis-9-palmitoleoyl-[acyl-carrier protein]  (cytosol)
   Genes: WP_010444735.1 or fabA

38. Enoyl-[acyl-carrier-protein] reductase (NADH) (n-C16:1), EC 1.3.1.9
   H+ + NADH + Trans-3-cis-9-palmitoleoyl-[acyl-carrier protein] → Cis-hexadec-9-enoyl-[acyl-carrier protein] (n-C16:1) + NAD+  (cytosol)
   Genes: WP_019362394.1

39. 3-oxoacyl-[acyl-carrier-protein] synthase (n-C18:1), EC 2.3.1.179
   H+ + Cis-hexadec-9-enoyl-[acyl-carrier protein] (n-C16:1) + Malonyl-[acyl-carrier protein] → 3-oxo-cis-vacc-11-enoyl-[acyl-carrier protein] + Acyl carrier protein + CO2  (cytosol)
   Genes: WP_010449044.1 or WP_019360991.1 or WP_019361663.1 or WP_019362816.1 or WP_081354662.1

40. 3-oxoacyl-[acyl-carrier-protein] reductase (n-C18:1), EC 1.1.1.100
   3-oxo-cis-vacc-11-enoyl-[acyl-carrier protein] + H+ + NADPH → (R)-3-hydroxy-cis-vacc-11-enoyl-[acyl-carrier protein] + NADP+  (cytosol)
   Genes: fabG or WP_010453095.1 or WP_019360771.1 or WP_019362428.1

41. 3-hydroxyacyl-[acyl-carrier-protein] dehydratase (n-C18:1), EC 4.2.1.61
   (R)-3-hydroxy-cis-vacc-11-enoyl-[acyl-carrier protein] → H2O + Trans-3-cis-11-vacceoyl-[acyl-carrier protein]  (cytosol)
   Genes: WP_010444735.1 or fabA

42. Enoyl-[acyl-carrier-protein] reductase (NADH) (n-C18:1), EC 1.3.1.9
   H+ + NADH + Trans-3-cis-11-vacceoyl-[acyl-carrier protein] → NAD+ + Cis-octadec-11-enoyl-[acyl-carrier protein] (n-C18:1)  (cytosol)
   Genes: WP_019362394.1

43. Acyl-[acyl-carrier-protein] synthetase  (n-C16:0), EC 6.2.1.20
   Acyl carrier protein + ATP + Hexadecanoate (n-C16:0) → AMP + Palmitoyl-ACP (n-C16:0ACP) + Diphosphate  (cytosol)
   Genes: WP_019363683.1

44. Fatty-acyl-ACP hydrolase, EC 3.1.2.14
   H2O + Palmitoyl-ACP (n-C16:0ACP) → Acyl carrier protein + H+ + Hexadecanoate (n-C16:0)  (cytosol)
   Genes: BLU37_RS00215

45. Acyl-[acyl-carrier-protein] synthetase  (n-C16:1)
   Acyl carrier protein + ATP + Hexadecenoate (n-C16:1) → AMP + Cis-hexadec-9-enoyl-[acyl-carrier protein] (n-C16:1) + Diphosphate  (cytosol)
   Genes: WP_019363683.1

46. Fatty-acyl-ACP hydrolase, EC 3.1.2.14
   H2O + Cis-hexadec-9-enoyl-[acyl-carrier protein] (n-C16:1) → Acyl carrier protein + H+ + Hexadecenoate (n-C16:1)  (cytosol)
   Genes: BLU37_RS00215

47. Acyl-[acyl-carrier-protein] synthetase  (n-C18:1)
   Acyl carrier protein + ATP + Octadecenoate (n-C18:1) → AMP + Cis-octadec-11-enoyl-[acyl-carrier protein] (n-C18:1) + Diphosphate  (cytosol)
   Genes: WP_019363683.1

48. Acyl-[acyl-carrier-protein] synthetase  (n-C18:0), EC 6.2.1.20
   Acyl carrier protein + ATP + Octadecanoate (n-C18:0) → AMP + Octadecanoyl-ACP (n-C18:0ACP) + Diphosphate  (cytosol)
   Genes: WP_019363683.1

49. Acyl-[acyl-carrier-protein] synthetase  (n-C12:0), EC 6.2.1.
   Acyl carrier protein + ATP + Dodecanoate (n-C12:0) → AMP + Dodecanoyl-ACP (n-C12:0ACP) + Diphosphate  (cytosol)
   Genes: WP_019363683.1

50. Fatty-acyl-ACP hydrolase, EC 3.1.2.21
   Dodecanoyl-ACP (n-C12:0ACP) + H2O → Acyl carrier protein + Dodecanoate (n-C12:0) + H+  (cytosol)
   Genes: BLU37_RS00215

51. Acyl-[acyl-carrier-protein] synthetase  (n-C10:0), EC 6.2.1.20
   Acyl carrier protein + ATP + Decanoate (n-C10:0) → AMP + Decanoyl-ACP (n-C10:0ACP) + Diphosphate  (cytosol)
   Genes: WP_019363683.1

52. Fatty-acyl-ACP hydrolase, EC 3.1.2.21
   Decanoyl-ACP (n-C10:0ACP) + H2O → Acyl carrier protein + Decanoate (n-C10:0) + H+  (cytosol)
   Genes: BLU37_RS00215

53. Acyl-[acyl-carrier-protein] synthetase  (n-C8:0), EC 6.2.1.
   Acyl carrier protein + ATP + Octanoate (n-C8:0) → AMP + Octanoyl-ACP (n-C8:0ACP) + Diphosphate  (cytosol)
   Genes: WP_019363683.1

54. Fatty-acyl-ACP hydrolase, EC 3.1.2.21
   H2O + Octanoyl-ACP (n-C8:0ACP) → Acyl carrier protein + H+ + Octanoate (n-C8:0)  (cytosol)
   Genes: BLU37_RS00215

55. Fatty-acyl-ACP hydrolase, EC 3.1.2.14
   H2O + Cis-tetradec-7-enoyl-[acyl-carrier protein] (n-C14:1) → Acyl carrier protein + H+ + Tetradecenoate (n-C14:1)  (cytosol)
   Genes: BLU37_RS00215

56. Trans-2-decenoyl-ACP isomerase
   Trans-Dec-2-enoyl-[acyl-carrier protein] ⇌ Cis-dec-3-enoyl-[acyl-carrier protein] (n-C10:1)  (cytosol)
   Genes: fabA

57. 3-oxoacyl-[acyl-carrier-protein] synthase (n-C12:1), EC 2.3.1.41
   Cis-dec-3-enoyl-[acyl-carrier protein] (n-C10:1) + H+ + Malonyl-[acyl-carrier protein] → 3-oxo-cis-dodec-5-enoyl-[acyl-carrier protein] + Acyl carrier protein + CO2  (cytosol)
   Genes: WP_010449044.1 or WP_019360991.1 or WP_019361663.1 or WP_081354662.1

58. 3-oxoacyl-[acyl-carrier-protein] reductase (n-C12:1), EC 1.1.1.100
   3-oxo-cis-dodec-5-enoyl-[acyl-carrier protein] + H+ + NADPH → (R)-3-hydroxy-cis-dodec-5-enoyl-[acyl-carrier protein] + NADP+  (cytosol)
   Genes: fabG or WP_010453095.1 or WP_019360771.1 or WP_019362428.1

59. 3-hydroxyacyl-[acyl-carrier-protein] dehydratase (n-C12:1), EC 4.2.1.61
   (R)-3-hydroxy-cis-dodec-5-enoyl-[acyl-carrier protein] → H2O + Trans-3-cis-5-dodecenoyl-[acyl-carrier protein]  (cytosol)
   Genes: WP_010444735.1 or fabA

60. Enoyl-[acyl-carrier-protein] reductase (NADH) (n-C12:1), EC 1.3.1.9
   H+ + NADH + Trans-3-cis-5-dodecenoyl-[acyl-carrier protein] → Cis-dodec-5-enoyl-[acyl-carrier protein] (n-C12:1) + NAD+  (cytosol)
   Genes: WP_019362394.1

61. 3-oxoacyl-[acyl-carrier-protein] synthase (n-C14:1), EC 2.3.1.41
   Cis-dodec-5-enoyl-[acyl-carrier protein] (n-C12:1) + H+ + Malonyl-[acyl-carrier protein] → 3-oxo-cis-myristol-7-eoyl-[acyl-carrier protein] + Acyl carrier protein + CO2  (cytosol)
   Genes: WP_010449044.1 or WP_019360991.1 or WP_019361663.1 or WP_081354662.1

62. 3-oxoacyl-[acyl-carrier-protein] reductase (n-C14:1), EC 1.1.1.100
   3-oxo-cis-myristol-7-eoyl-[acyl-carrier protein] + H+ + NADPH → (R)-3-hydroxy-cis-myristol-7-eoyl-[acyl-carrier protein] + NADP+  (cytosol)
   Genes: fabG or WP_010453095.1 or WP_019360771.1 or WP_019362428.1

63. 3-hydroxyacyl-[acyl-carrier-protein] dehydratase (n-C14:1), EC 4.2.1.61
   (R)-3-hydroxy-cis-myristol-7-eoyl-[acyl-carrier protein] → H2O + Trans-3-cis-7-myristoleoyl-[acyl-carrier protein]  (cytosol)
   Genes: WP_010444735.1 or fabA

64. Enoyl-[acyl-carrier-protein] reductase (NADH) (n-C14:1), EC 1.3.1.9
   H+ + NADH + Trans-3-cis-7-myristoleoyl-[acyl-carrier protein] → NAD+ + Cis-tetradec-7-enoyl-[acyl-carrier protein] (n-C14:1)  (cytosol)
   Genes: WP_019362394.1

65. D-alanine-D-alanine ligase (reversible), EC 6.3.2.4
   2 D-Alanine + ATP ⇌ ADP + D-Alanyl-D-alanine + H+ + Phosphate  (cytosol)
   Genes: WP_019363610.1 or WP_026007541.1

66. UDP-N-acetylmuramoyl-L-alanyl-D-glutamyl-meso-2,6-diaminopimeloyl-D-alanyl-D-alanine synthetase, EC 6.3.2.10
   D-Alanyl-D-alanine + ATP + UDP-N-acetylmuramoyl-L-alanyl-D-gamma-glutamyl-meso-2,6-diaminopimelate → ADP + H+ + Phosphate + UDP-N-acetylmuramoyl-L-alanyl-D-glutamyl-meso-2,6-diaminopimeloyl-D-alanyl-D-alanine  (cytosol)
   Genes: WP_010452605.1

67. Phospho-N-acetylmuramoyl-pentapeptide-transferase (meso-2,6-diaminopimelate), EC 2.7.8.13
   Undecaprenyl phosphate + UDP-N-acetylmuramoyl-L-alanyl-D-glutamyl-meso-2,6-diaminopimeloyl-D-alanyl-D-alanine → Undecaprenyl-diphospho-N-acetylmuramoyl-L-alanyl-D-glutamyl-meso-2,6-diaminopimeloyl-D-alanyl-D-alanine + UMP  (cytosol)
   Genes: WP_010452606.1

68. UDP-N-acetylglucosamine-N-acetylmuramyl-(pentapeptide)pyrophosphoryl-undecaprenol N-acetylglucosamine transferase, EC 2.4.1.227
   UDP-N-acetyl-D-glucosamine + Undecaprenyl-diphospho-N-acetylmuramoyl-L-alanyl-D-glutamyl-meso-2,6-diaminopimeloyl-D-alanyl-D-alanine → H+ + Undecaprenyl-diphospho-N-acetylmuramoyl-(N-acetylglucosamine)-L-ala-D-glu-meso-2,6-diaminopimeloyl-D-ala-D-ala + UDP  (cytosol)
   Genes: murG

69. Ethanolamine ammonia-lyase, EC 4.3.1.7
   Ethanolamine → Acetaldehyde + Ammonium  (cytosol)
   Genes: WP_010449399.1 and BLU37_RS10970

70. Fatty-acid-CoA ligase (decanoate transport via vectoral Co-A coupling)
   ATP [cytosol] + CoA [cytosol] + Decanoate (n-C10:0) [periplasm] + H+ [periplasm] → AMP [cytosol] + Decanoyl-CoA (n-C10:0CoA) [cytosol] + H+ [cytosol] + Diphosphate [cytosol]
   Genes: WP_010452543.1 or WP_019360597.1 or WP_019361853.1 or WP_019363103.1 or WP_019363435.1 or WP_029534180.1 or WP_081354531.1

71. Fatty-acid-CoA thioesterase (decanoate), EC 3.1.2.2
   Decanoyl-CoA (n-C10:0CoA) + H2O → CoA + Decanoate (n-C10:0) + H+  (cytosol)
   Genes: tesB

72. Fatty-acid-CoA ligase (dodecanoate transport via vectoral Co-A coupling)
   ATP [cytosol] + CoA [cytosol] + Dodecanoate (n-C12:0) [periplasm] + H+ [periplasm] → AMP [cytosol] + Dodecanoyl-CoA (n-C12:0CoA) [cytosol] + H+ [cytosol] + Diphosphate [cytosol]
   Genes: WP_010452543.1 or WP_019360597.1 or WP_019361853.1 or WP_019363103.1 or WP_019363435.1 or WP_029534180.1 or WP_081354531.1

73. Fatty-acid-CoA thioesterase (dodecanoate), EC 3.1.2.2
   Dodecanoyl-CoA (n-C12:0CoA) + H2O → CoA + Dodecanoate (n-C12:0) + H+  (cytosol)
   Genes: tesB

74. Fatty-acid-CoA ligase (tetradecanoate transport via vectoral Co-A coupling)
   ATP [cytosol] + CoA [cytosol] + H+ [periplasm] + Tetradecanoate (n-C14:0) [periplasm] → AMP [cytosol] + H+ [cytosol] + Diphosphate [cytosol] + Tetradecanoyl-CoA (n-C14:0CoA) [cytosol]
   Genes: WP_010452543.1 or WP_019360597.1 or WP_019361853.1 or WP_019363103.1 or WP_019363435.1 or WP_029534180.1 or WP_081354531.1

75. Fatty-acid-CoA thioesterase (tetradecanoate), EC 3.1.2.2
   H2O + Tetradecanoyl-CoA (n-C14:0CoA) → CoA + H+ + Tetradecanoate (n-C14:0)  (cytosol)
   Genes: BLU37_RS07585 or tesB

76. Fatty-acid-CoA ligase (tetradecenoate transport via vectoral Co-A coupling)
   ATP [cytosol] + CoA [cytosol] + H+ [periplasm] + Tetradecenoate (n-C14:1) [periplasm] → AMP [cytosol] + H+ [cytosol] + Diphosphate [cytosol] + Tetradecenoyl-CoA (n-C14:1CoA) [cytosol]
   Genes: WP_010452543.1 or WP_019360597.1 or WP_019361853.1 or WP_081354531.1

77. Fatty-acid-CoA thioesterase (tetradecenoate)
   H2O + Tetradecenoyl-CoA (n-C14:1CoA) → CoA + H+ + Tetradecenoate (n-C14:1)  (cytosol)
   Genes: tesB

78. Fatty-acid-CoA ligase (hexadecanoate transport via vectoral Co-A coupling)
   ATP [cytosol] + CoA [cytosol] + H+ [periplasm] + Hexadecanoate (n-C16:0) [periplasm] → AMP [cytosol] + H+ [cytosol] + Palmitoyl-CoA (n-C16:0CoA) [cytosol] + Diphosphate [cytosol]
   Genes: WP_010452543.1 or WP_019360597.1 or WP_019361853.1 or WP_019363103.1 or WP_019363435.1 or WP_029534180.1 or WP_081354531.1

79. Fatty-acid-CoA thioesterase (hexadecanoate), EC 3.1.2.22
   H2O + Palmitoyl-CoA (n-C16:0CoA) → CoA + H+ + Hexadecanoate (n-C16:0)  (cytosol)
   Genes: BLU37_RS07585 or tesB

80. Fatty-acid-CoA ligase (hexadecenoate transport via vectoral Co-A coupling)
   ATP [cytosol] + CoA [cytosol] + H+ [periplasm] + Hexadecenoate (n-C16:1) [periplasm] → AMP [cytosol] + H+ [cytosol] + Hexadecenoyl-CoA (n-C16:1CoA) [cytosol] + Diphosphate [cytosol]
   Genes: WP_010452543.1 or WP_019360597.1 or WP_019361853.1 or WP_081354531.1

81. Fatty-acid-CoA thioesterase (hexadecenoate)
   H2O + Hexadecenoyl-CoA (n-C16:1CoA) → CoA + H+ + Hexadecenoate (n-C16:1)  (cytosol)
   Genes: BLU37_RS07585 or tesB

82. Fatty-acid-CoA ligase (octadecanoate transport via vectoral Co-A coupling)
   ATP [cytosol] + CoA [cytosol] + H+ [periplasm] + Octadecanoate (n-C18:0) [periplasm] → AMP [cytosol] + H+ [cytosol] + Diphosphate [cytosol] + Stearoyl-CoA (n-C18:0CoA) [cytosol]
   Genes: WP_010452543.1 or WP_019360597.1 or WP_019361853.1 or WP_081354531.1

83. Fatty-acid-CoA thioesterase (octadecanoate), EC 3.1.2.2
   H2O + Stearoyl-CoA (n-C18:0CoA) → CoA + H+ + Octadecanoate (n-C18:0)  (cytosol)
   Genes: tesB

84. Fatty-acid-CoA ligase (octadecenoate transport via vectoral Co-A coupling)
   ATP [cytosol] + CoA [cytosol] + H+ [periplasm] + Octadecenoate (n-C18:1) [periplasm] → AMP [cytosol] + H+ [cytosol] + Octadecenoyl-CoA (n-C18:1CoA) [cytosol] + Diphosphate [cytosol]
   Genes: WP_010452543.1 or WP_019360597.1 or WP_019361853.1 or WP_081354531.1

85. Fatty-acid-CoA thioesterase (octadecenoate)
   H2O + Octadecenoyl-CoA (n-C18:1CoA) → CoA + H+ + Octadecenoate (n-C18:1)  (cytosol)
   Genes: tesB

86. Fatty-acid-CoA ligase (hexanoate transport via vectoral Co-A coupling)
   ATP [cytosol] + CoA [cytosol] + H+ [periplasm] + Hexanoate (n-C6:0) [periplasm] → AMP [cytosol] + H+ [cytosol] + Hexanoyl-CoA (n-C6:0CoA) [cytosol] + Diphosphate [cytosol]
   Genes: WP_010452543.1 or WP_019360597.1 or WP_019361853.1 or WP_019363103.1 or WP_019363435.1 or WP_029534180.1 or WP_081354531.1

87. Fatty-acid-CoA thioesterase (hexanoate)
   H2O + Hexanoyl-CoA (n-C6:0CoA) → CoA + H+ + Hexanoate (n-C6:0)  (cytosol)
   Genes: tesB

88. Fatty-acid-CoA ligase (octanoate transport via vectoral Co-A coupling)
   ATP [cytosol] + CoA [cytosol] + H+ [periplasm] + Octanoate (n-C8:0) [periplasm] → AMP [cytosol] + H+ [cytosol] + Octanoyl-CoA (n-C8:0CoA) [cytosol] + Diphosphate [cytosol]
   Genes: WP_010452543.1 or WP_019360597.1 or WP_019361853.1 or WP_019363103.1 or WP_019363435.1 or WP_029534180.1 or WP_081354531.1

89. Fatty-acid-CoA thioesterase (octanoate)
   H2O + Octanoyl-CoA (n-C8:0CoA) → CoA + H+ + Octanoate (n-C8:0)  (cytosol)
   Genes: tesB

90. Glucosamine-1-phosphate N-acetyltransferase, EC 2.3.1.157
   Acetyl-CoA + D-Glucosamine 1-phosphate → N-Acetyl-D-glucosamine 1-phosphate + CoA + H+  (cytosol)
   Genes: WP_019361107.1

91. UDP-N-acetylglucosamine diphosphorylase, EC 2.7.7.23
   N-Acetyl-D-glucosamine 1-phosphate + H+ + UTP → Diphosphate + UDP-N-acetyl-D-glucosamine  (cytosol)
   Genes: WP_019361107.1

92. UDP-N-acetylglucosamine 1-carboxyvinyltransferase, EC 2.5.1.7
   Phosphoenolpyruvate + UDP-N-acetyl-D-glucosamine → Phosphate + UDP-N-acetyl-3-O-(1-carboxyvinyl)-D-glucosamine  (cytosol)
   Genes: WP_010445254.1

93. UDP-N-acetylenolpyruvoylglucosamine reductase, EC 1.3.1.98
   H+ + NADPH + UDP-N-acetyl-3-O-(1-carboxyvinyl)-D-glucosamine → NADP+ + UDP-N-acetylmuramate  (cytosol)
   Genes: WP_081354414.1

94. UDP-N-acetylmuramoyl-L-alanine synthetase, EC 6.3.2.8
   L-Alanine + ATP + UDP-N-acetylmuramate → ADP + H+ + Phosphate + UDP-N-acetylmuramoyl-L-alanine  (cytosol)
   Genes: murC

95. UDP-N-acetylmuramoyl-L-alanyl-D-glutamate synthetase, EC 6.3.2.9
   ATP + D-Glutamate + UDP-N-acetylmuramoyl-L-alanine → ADP + H+ + Phosphate + UDP-N-acetylmuramoyl-L-alanyl-D-glutamate  (cytosol)
   Genes: WP_010452608.1

96. UDP-N-acetylmuramoyl-L-alanyl-D-glutamyl-meso-2,6-diaminopimelate synthetase, EC 6.3.2.13
   Meso-2,6-Diaminoheptanedioate + ATP + UDP-N-acetylmuramoyl-L-alanyl-D-glutamate → ADP + H+ + Phosphate + UDP-N-acetylmuramoyl-L-alanyl-D-gamma-glutamyl-meso-2,6-diaminopimelate  (cytosol)
   Genes: WP_010452603.1

97. Glucose-1-phosphate thymidylyltransferase, EC 2.7.7.24
   DTTP + D-Glucose 1-phosphate + H+ → DTDPglucose + Diphosphate  (cytosol)
   Genes: WP_010446023.1 or WP_019363425.1 or WP_029529946.1

98. DTDPglucose 4,6-dehydratase, EC 4.2.1.46
   DTDPglucose → DTDP-4-dehydro-6-deoxy-D-glucose + H2O  (cytosol)
   Genes: WP_019361086.1 or WP_019361173.1 or WP_019363766.1 or WP_029379526.1 or WP_081354675.1

99. DTDP-4-dehydrorhamnose 3,5-epimerase, EC 5.1.3.13
   DTDP-4-dehydro-6-deoxy-D-glucose → DTDP-4-dehydro-6-deoxy-L-mannose  (cytosol)
   Genes: WP_019361084.1 or WP_019363424.1

100. DTDP-4-dehydrorhamnose reductase, EC 1.1.1.133
   DTDP-4-dehydro-6-deoxy-L-mannose + H+ + NADPH → DTDP-L-rhamnose + NADP+  (cytosol)
   Genes: WP_019361083.1

101. UTP-glucose-1-phosphate uridylyltransferase (irreversible), EC 2.7.7.9
   D-Glucose 1-phosphate + H+ + UTP → Diphosphate + UDPglucose  (cytosol)
   Genes: galU

102. UDPglucose 6-dehydrogenase, EC 1.1.1.22
   H2O + 2 NAD+ + UDPglucose → 3 H+ + 2 NADH + UDP-D-glucuronate  (cytosol)
   Genes: WP_010445119.1 or WP_010448389.1

103. Glutamine-fructose-6-phosphate transaminase, EC 2.6.1.16
   D-Fructose 6-phosphate + L-Glutamine → D-Glucosamine 6-phosphate + L-Glutamate  (cytosol)
   Genes: WP_029530530.1 or WP_081354289.1

104. Phosphoglucosamine mutase, EC 5.4.2.10
   D-Glucosamine 1-phosphate ⇌ D-Glucosamine 6-phosphate  (cytosol)
   Genes: WP_010451445.1 or WP_019361318.1

105. Glutamate racemase, EC 5.1.1.3
   D-Glutamate ⇌ L-Glutamate  (cytosol)
   Genes: WP_010445326.1

106. Myo-inositol 1-phosphatase, EC 3.1.3.25
   H2O + 1D-myo-Inositol 1-phosphate → Myo-Inositol + Phosphate  (cytosol)
   Genes: suhB

107. Undecaprenyl-diphosphatase
   H2O + Undecaprenyl diphosphate → H+ + Phosphate + Undecaprenyl phosphate  (cytosol)
   Genes: BLU37_RS26115 or WP_010451406.1

108. Undecaprenyl phosphate 4-amino-4-deoxy L-arabinose synthase
   Undecaprenyl phosphate + Uridine 5''-diphospho-{beta}-4-deoxy-4-amino-L-arabinose → Undecaprenyl phosphate-4-amino-4-deoxy-L-arabinose + UDP  (cytosol)
   Genes: arnC

109. GDP-mannose phyrophosphatase, EC 3.6.1.21
   GDP-D-mannose + H2O → GMP + 2 H+ + D-Mannose 1-phosphate  (cytosol)
   Genes: BLU37_RS22620

110. Mannose-1-phosphate guanylyltransferase (GDP), EC 2.7.7.22
   GDP + H+ + D-Mannose 1-phosphate → GDP-D-mannose + Phosphate  (cytosol)
   Genes: BLU37_RS12515 or murU or WP_019362016.1

Genes: WP_010444735.1, fabA, fabG, WP_010453095.1, WP_019360771.1, WP_019362428.1, WP_010449044.1, WP_019360991.1, WP_019361663.1, WP_019362816.1, WP_026007445.1, WP_081354662.1, WP_019363683.1, WP_019363610.1, WP_026007541.1, WP_019362394.1, WP_010449399.1, BLU37_RS10970, BLU37_RS00215, tesB, BLU37_RS07585, WP_010452543.1, WP_019360597.1, WP_019361853.1, WP_019363103.1, WP_019363435.1, WP_029534180.1, WP_081354531.1, WP_019361107.1, WP_010446023.1, WP_019363425.1, WP_029529946.1, galU, BLU37_RS22620, WP_029530530.1, WP_081354289.1, WP_010445326.1, BLU37_RS12515, murU, WP_019362016.1, suhB, WP_010452606.1, WP_010451445.1, WP_019361318.1, WP_019361084.1, WP_019363424.1, WP_019361083.1, WP_019361086.1, WP_019361173.1, WP_019363766.1, WP_029379526.1, WP_081354675.1, WP_010452603.1, WP_010445254.1, murG, WP_010452608.1, murC, WP_081354414.1, BLU37_RS26115, WP_010451406.1, WP_010445119.1, WP_010448389.1, WP_010452605.1, arnC

Subsystem: Cell Envelope Biosynthesis